MapMan bin: Protein biosynthesis > ribosome biogenesis > large ribosomal subunit (LSU) > LSU proteome > component RPL18
Species: Glycine max
Database: MapMan bin assignment (PLAZA 5.0)
Identifier: 17.1.2.1.18
Parent bin: Protein biosynthesis > ribosome biogenesis > large ribosomal subunit (LSU) > LSU proteome

Genes assigned to this bin (6):
LOC100791657, LOC100527681, LOC100499789, LOC100500164, LOC100306301, LOC100813255
